EMBL GEMs Facklamia sourekii ATCC 700629, a genome-scale metabolic model of Facklamia sourekii ATCC 700629: subsystems with one or two reactions
The model file names no subsystems; reactions are grouped by the subsystem or pathway that their identifiers have in BiGG, VMH, KEGG or MetaCyc, so a group may be only a fragment of its pathway.

Benzoate degradation
- CoA + 3-Oxoadipyl-CoA -> Acetyl-CoA + Succinyl-CoA in the cytosol. 3-oxoadipyl-CoA thiolase (EC 2.3.1.174), encoded by WP_028118551.1 or WP_028118557.1.

Aminosugars metabolism
- N-Acetyl-D-glucosamine 6-phosphate <-> N-Acetyl-D-glucosamine 1-phosphate in the cytosol. Phosphoacetylglucosamine mutase (EC 5.4.2.3), no gene assigned.

Carbohydrate Metabolism
- (S)-2-Acetolactate + H+ -> CO2 + R Acetoin in the cytosol. Acetolactate decarboxylase (EC 4.1.1.5), encoded by WP_028118154.1.

Alternate Carbon, Butanediol Metabolism
- CoA + NAD+ + R Acetoin -> Acetaldehyde + Acetyl-CoA + H+ + NADH in the cytosol. Acetoin dehydrogenase, no gene assigned.

Pyruvate Met
- Acetyl phosphate + H2O -> Acetate + H+ + Phosphate in the cytosol. Acylphosphatase (2) (EC 3.6.1.7), encoded by WP_028118186.1.

Nucleotide Metabolism
- AMP + Inorganic triphosphate <-> ADP + Diphosphate in the cytosol. Adenylate kinase (Inorganic triphosphate) (EC 2.7.4.3), encoded by WP_028118824.1.
- H+ + H2O + 5-Methylcytosine <-> Ammonium + Thymine in the cytosol. 5-Methylcytosine aminohydrolase (EC 3.5.4.1), encoded by WP_051444891.1.

Nucleotides
- DAMP + DATP <-> 2 DADP in the cytosol. Adenylate kinase (d form), encoded by WP_028118824.1.

Murein Recycling
- Two linked disacharide tetrapeptide murein units (uncrosslinked, middle of chain) -> 2 N-Acetyl-D-glucosamine(anhydrous)N-Acetylmuramyl-tetrapeptide in the periplasm. Murein lytic transglycosylase (murein4p4p) (periplasm), no gene assigned.
- N-Acetyl-D-glucosamine(anhydrous)N-Acetylmuramyl-tetrapeptide + H2O -> L-alanine-D-glutamate-meso-2,6-diaminoheptanedioate-D-alanine + N-Acetyl-D-glucosamine(anhydrous)N-Acetylmuramic acid in the periplasm. N-Acetyl-D-glucosamine(anhydrous)N-Acetylmuramyl-tetrapeptide amidase (periplasm), no gene assigned.

Purine metabolism (De novo)
- 5-amino-1-(5-phospho-D-ribosyl)imidazole + ATP + CO2 + H2O -> 5-amino-1-(5-phospho-D-ribosyl)imidazole-4-carboxylate + ADP + 2 H+ + Phosphate in the cytosol. Phosphoribosylaminoimidazole carboxylase  ATP dependent, encoded by WP_028118324.1 and WP_084543856.1.

Amino Acid Metabolism
- L-Alanine + H2O + NAD+ -> H+ + NADH + Ammonium + Pyruvate in the cytosol. L-alanine dehydrogenase (EC 1.4.1.1), encoded by WP_028118140.1.
- N2-Acetyl-L-ornithine + L-Glutamate <-> N-Acetyl-L-glutamate + Ornithine in the cytosol. Ornithine transacetylase (EC 2.3.1.35), encoded by WP_028119254.1.

Glycerolipid metabolism
- D-Glyceraldehyde + H+ + NADPH -> Glycerol + NADP+ in the cytosol. Alcohol dehydrogenase  glycerol  NADP (EC 1.1.1.72), encoded by WP_028118524.1 or WP_028119583.1.
- ATP + Dihydroxyacetone -> ADP + Dihydroxyacetone phosphate + H+ in the cytosol. Dihydroxyacetone kinase (EC 2.7.1.29), encoded by WP_028118539.1 or WP_028119475.1.

Histidine metabolism
- Allantoate + H2O <-> (-)-Ureidoglycolate + Urea in the cytosol. Allantoate amidinohydrolase  reversible (EC 3.5.3.4), encoded by WP_028119436.1.
- ATP + Alpha-D-Ribose 5-phosphate <-> AMP + H+ + 5-Phospho-alpha-D-ribose 1-diphosphate in the cytosol. Phosphoribosylpyrophosphate synthetase (EC 2.7.6.1), encoded by WP_028118561.1 or WP_028119494.1.

Purine metabolism
- Allantoin [extracellular space] + H+ [extracellular space] <-> Allantoin [cytosol] + H+ [cytosol]. Allantoin transport in via proton symport, encoded by WP_028119437.1.
- ATP + Deoxyadenosine -> ADP + DAMP + H+ in the cytosol. Deoxyadenosine kinase (EC 2.7.1.76), encoded by WP_028118652.1.

Carbohydrates and related molecules
- L-Arabinose + H+ + NADPH <-> NADP+ + L Arabinitol in the cytosol. Arabinose reductase (EC 1.1.1.2, 1.1.1.21), encoded by WP_035419878.1.
- FAD + D-Sorbitol <-> FADH2 + L Sorbose in the cytosol. D sorbitol dehydrogenase (EC 1.1.99.21), no gene assigned.

Alternate Carbon and Nitrogen source, Amines and Polyamines Metabolism
- H2O + Choline sulfate -> Choline + H+ + Sulfate in the cytosol. CHOLINE-SULFATASE-RXN (EC 3.1.6.6), no gene assigned.

Secondary transporters
- H+ [extracellular space] + Chorismate [extracellular space] <-> Chorismate [cytosol] + H+ [cytosol]. Chorismate transport inout via proton symport, no gene assigned.
- 2-Dehydro-3-deoxy-D-gluconate [extracellular space] + H+ [extracellular space] <-> 2-Dehydro-3-deoxy-D-gluconate [cytosol] + H+ [cytosol]. 2-dehydro-3-deoxy-D-gluconate transport via proton symport, reversible, encoded by WP_035420122.1 or WP_051444730.1.

Glycine, serine and threonine metabolism
- Hydrogen sulfide + L-Serine -> L-Cysteine + H2O in the cytosol. L-cysteine (EC 4.2.1.22), encoded by WP_028119179.1.
- Glycine + H+ + Lipoylprotein -> CO2 + S Aminomethyldihydrolipoylprotein in the cytosol. Glycine-cleavage complex (EC 1.4.4.2), no gene assigned.

Membrane bioenergetics
- 4 H+ [cytosol] + 0.5 O2 [cytosol] + Menaquinol 7 [cytosol] -> H2O [cytosol] + 4 H+ [extracellular space] + Menaquinone 7 [cytosol]. Menauinol oxidase  72 protons, no gene assigned.
- FMN + H+ + NADPH -> NADP+ + Flavin mononucleotide reduced in the cytosol. FMN reductase  NADPH dependent, encoded by WP_028119706.1.

Other Amino Acid Metabolism
- D-Alanine + H2O + O2 -> Hydrogen peroxide + Ammonium + Pyruvate in the cytosol. D amino acid oxidase (EC 1.4.3.3), encoded by WP_028119767.1.

Phenylacetyl-CoA pathway
- CoA + 2 H2O + 1,2-Dihydroxy-1,2-dihydrophenylacetyl-CoA -> (3S)-3-Hydroxyadipyl-CoA + Acetyl-CoA + H+ + H2 in the cytosol. 1,2-Dihydroxy-1,2-dihydrophenylacetyl-CoA Hydratase/Isomerase/Ketothiolase complex, no gene assigned.

Polyprenyl Metabolism
- Farnesyl diphosphate + 7 Isopentenyl diphosphate -> 7 Diphosphate + All trans Decaprenyl diphosphate in the cytosol. Decaprenyl synthase (EC 2.5.1.91), encoded by WP_028118203.1.
- Isopentenyl diphosphate + All trans Decaprenyl diphosphate -> Diphosphate + Undecaprenyl diphosphate in the cytosol. Undecaprenyl-diphosphate synthase, encoded by WP_028118203.1.

Fatty acid activation
- ATP + CoA + Hexadecanoate (n-C16:0) -> AMP + Palmitoyl-CoA (n-C16:0CoA) + Diphosphate in the cytosol. Fatty acid  CoA ligase  hexadecanoate (EC 6.2.1.3), encoded by WP_084543876.1.

Fructose and mannose metabolism
- D-Fructose 1-phosphate <-> Dihydroxyacetone phosphate + D-Glyceraldehyde in the cytosol. D Fructose 1 phosphate D glyceraldehyde 3 phosphate lyase (EC 4.1.2.13), encoded by WP_028119793.1.
- NAD+ + D-Sorbitol -> D-Fructose + H+ + NADH in the cytosol. D sorbitol dehydrogenase  D fructose producing (EC 1.1.1.15), encoded by WP_028118516.1 or WP_028118520.1.

Phosphate and sulfur
- O2 + Butanesulfonate + Flavin mononucleotide reduced -> Butanal + FMN + H+ + H2O + Sulfite in the cytosol. FMN dependent monooxygenase  butanesulfonate, no gene assigned.

One carbon pool by folate
- 5,6,7,8-Tetrahydrofolate + S Aminomethyldihydrolipoylprotein -> 5,10-Methylenetetrahydrofolate + Ammonium + Dihydrolipolprotein in the cytosol. Glycine cleavage complex (EC 2.1.2.10), no gene assigned.

Galactose metabolism
- H2O + Tryptophanyl-beta-D-glucuronide -> D-Glucuronate + H+ + L-Tryptophan in the cytosol. Beta-glucuronidase (tryptophanyl), no gene assigned.
- L-Tryptophan + UDP-D-glucuronate <-> UDP + Tryptophanyl-beta-D-glucuronide in the cytosol. Glucuronosyltransferase (tryptophanyl), no gene assigned.

Glyoxylate Metabolism
- 2 Glyoxylate + H+ -> 2-Hydroxy-3-oxopropanoate + CO2 in the cytosol. Glyoxalate carboligase (EC 4.1.1.47), no gene assigned.

Glyoxylate and dicarboxylate metabolism
- Glycine + H2O + O2 -> Glyoxylate + Hydrogen peroxide + Ammonium in the cytosol. Glycine oxidase (EC 1.4.3.19, 1.4.3.3), encoded by WP_028119767.1.

ICIT transport
- H+ [extracellular space] + Isocitrate [extracellular space] <-> H+ [cytosol] + Isocitrate [cytosol]. Isocitrate transport inout via proton symport, encoded by WP_028118537.1.

Fatty acid synthesis
- Acetyl-CoA + 22 H+ + 8 Malonyl-CoA + 15 NADPH -> 8 CO2 + 9 CoA + 7 H2O + 15 NADP+ + Octadecenoate (n-C18:1) in the cytosol. B-ketoacyl synthetase (n-C18:1), encoded by WP_028118590.1 and WP_084543880.1.
- Acetyl-CoA + 19 H+ + 7 Malonyl-CoA + 13 NADPH -> 7 CO2 + 8 CoA + 6 H2O + Hexadecenoate (n-C16:1) + 13 NADP+ in the cytosol. B-ketoacyl synthetase (n-C16:1), encoded by WP_028118590.1 and WP_084543880.1.

Fatty acid elongation
- Acetyl-CoA + 20 H+ + 7 Malonyl-CoA + 14 NADPH -> 7 CO2 + 8 CoA + 6 H2O + Hexadecanoate (n-C16:0) + 14 NADP+ in the cytosol. B-ketoacyl synthetase (palmitate, n-C16:0) (EC 2.3.1.85), encoded by WP_028118590.1 and WP_084543880.1.

Starch and sucrose metabolism
- H2O + Maltose -> 2 D-Glucose in the cytosol. Alpha glucosidase (EC 3.2.1.20), encoded by WP_028119639.1.

Sulfur metabolism
- 3 H2O + 3 NADP+ + Methanethiol <-> 4 H+ + Methanesulfonate + 3 NADPH in the cytosol. Metanesulfonate reductase  NADPH2 (EC 1.8.2.2), no gene assigned.

Energy Metabolism
- FADH2 + 2 NAD+ + Ferredoxin (reduced form 4:2) <-> FAD + 2 NADH + Ferredoxin (oxidized form 4:2) in the cytosol. NAD:FAD oxidoreductase, no gene assigned.

Nicotinate and nicotinamide metabolism
- H+ + Nicotinate + 5-Phospho-alpha-D-ribose 1-diphosphate -> Nicotinate D-ribonucleotide + Diphosphate in the cytosol. NAPRTase (EC 2.4.2.11), encoded by WP_028118717.1.

Biomass and maintenance functions
- ATP + H2O -> ADP + H+ + Phosphate in the cytosol. Nucleoside-triphosphatase (ATP) (EC 3.6.4.9), encoded by WP_028118763.1 or WP_028118915.1 or WP_035420306.1.
- ATP + H2O -> ADP + H+ + Phosphate in the cytosol. ATP maintenance requirement (EC 3.6.1.15, 3.6.1.3, 3.6.1.5), spontaneous (no gene).

Phenylalanine metabolism
- H2 + O2 + Phenylacetyl-CoA -> 1,2-Dihydroxy-1,2-dihydrophenylacetyl-CoA in the cytosol. Phenylacetyl-CoA oxygenase/reductase, no gene assigned.

Anaplerotic Reactions
- H2O + Diphosphate -> H+ + 2 Phosphate in the cytosol. Inorganic diphosphatase (EC 3.6.1.1), encoded by WP_028118469.1 or WP_035419743.1.
- H2O + Inorganic triphosphate -> H+ + Phosphate + Diphosphate in the cytosol. Inorganic triphosphatase (EC 3.6.1.25), encoded by WP_035419743.1.

Respiration
- ATP + Diphosphate -> ADP + Inorganic triphosphate in the cytosol. Polyphosphate kinase, encoded by WP_051444712.1 or WP_084543867.1.
- ATP + Phosphate -> ADP + Diphosphate in the cytosol. Polyphosphate kinase, encoded by WP_084543867.1.

Starch metabolism
- 399 H2O + Pullulan (n=1200 repeat units, alpha-1,4 and alph-1,6 bounds) -> 400 Maltotriose in the extracellular space. Pullulane hydrolysis by alpha-1,6 pullulanase and ?, encoded by WP_035419760.1.

Pyridoxine Metabolism
- 2 Hydrogen peroxide + Pyridoxamine -> 2 H2O + Ammonium + 0.5 O2 + Pyridoxal in the cytosol. Pyridoxal oxidase (EC 1.4.3.5), no gene assigned.

Raffinose Metabolism
- H2O + Raffinose -> D-Fructose + Melibiose in the cytosol. Raffinose hydrolyzing enzyme (EC 3.2.1.26), encoded by WP_084543870.1.

Glycine, serine, alanine, and threonine metabolism
- L-Allo-threonine -> Acetaldehyde + Glycine in the cytosol. L-allo-Threonine Aldolase (EC 4.1.2.5), encoded by WP_028118156.1.
- L-Threonine -> Acetaldehyde + Glycine in the cytosol. Threonine aldolase (EC 4.1.2.5), encoded by WP_028118156.1 or WP_028119714.1.

ATP-driven transport
- ATP [cytosol] + H2O [cytosol] + L-Threonine [extracellular space] -> ADP [cytosol] + H+ [cytosol] + Phosphate [cytosol] + L-Threonine [cytosol]. L-threonine transport via ABC system, encoded by WP_028118784.1 and WP_028118785.1 and WP_028118786.1 and WP_028118787.1 and WP_035420062.1.

Tryptophan metabolism
- 2-Oxoglutarate + L-Tryptophan <-> L-Glutamate + Indolepyruvate in the cytosol. Tryptophan transaminase (EC 2.6.1.27), encoded by WP_035420638.1 or WP_051444884.1.